Phosphotransferase system (PTS) - Corynebacterium bovis
KEGG pathway cbov02060
Organism: Corynebacterium bovis (Prokaryotes > Bacteria > Actinomycetota > Corynebacterium)
Projected from a reference pathway through KEGG orthologs, so not all of it need apply to this organism.
Only part of this genome's gene assignments is listed here.
Class: Environmental Information Processing > Membrane transport

[Interactions and regulation (reference wiring, genes placed by orthology)]
- ptsI activates ptsH by phosphorylation.
- ptsH activates crr and manP by phosphorylation.
- crr is linked to D-Glucose 6-phosphate (relation type not given).
- crr is linked to Maltose 6'-phosphate/D-Glucose 6-phosphate (relation type not given).
- crr is linked to Arbutin 6-phosphate/Salicin 6-phosphate/6-Phospho-beta-D-glucosyl-(1,4)-D-glucose (relation type not given).
- crr is linked to N-Acetylmuramic acid 6-phosphate (relation type not given).
- crr is linked to alpha,alpha'-Trehalose 6-phosphate (relation type not given).
- manP activates D-Mannose 6-phosphate by phosphorylation.
- ptsH activates fruA by phosphorylation.
- D-Glucose is linked to crr (relation type not given).
- lacC is linked to beta-D-Fructose 1,6-bisphosphate (relation type not given).
- Maltose/D-Glucose is linked to crr (relation type not given).
- Arbutin/Salicin/Cellobiose is linked to crr (relation type not given).
- alpha,alpha-Trehalose is linked to crr (relation type not given).
- N-Acetylmuramate is linked to crr (relation type not given).
- D-Mannose activates manP by phosphorylation.

[Genes]
- lacC (CBOVI_02980): Tagatose-6-phosphate kinase [K00882; EC 2.7.1.56]
- fruA (CBOVI_02975): PTS system fructose-specific EIIABC component [K02770; EC 2.7.1.202]
- crr (CBOVI_09385): sugar PTS system EIIA component [K02777; EC 2.7.1.-]
- ptsH (CBOVI_04840): phosphocarrier protein HPr [K02784]
- ptsI (CBOVI_04850): Phosphoenolpyruvate-protein phosphotransferase [K08483; EC 2.7.3.9]
- manP (CBOVI_09185): PTS system mannose-specific EIIBCA component [K25814; EC 2.7.1.191]
